Polypeptide chain elongation in Litoreibacter arenae DSM 19593

Class: Protein biosynthesis. Proteins placed by automatic annotation (unreviewed entries).

Other members. Genes: efp (thalar_01044, S9QMK6)
